Lipoprotein biosynthesis (N-acyl transfer) in Pigmentiphaga humi

Class: Protein modification. Proteins placed by automatic annotation (unreviewed entries).

Member: apolipoprotein N-acyltransferase (EC 2.3.1.269). Genes: lnt (PIGHUM_01397, A0A3P4B2F2)
  N-terminal S-1,2-diacyl-sn-glyceryl-L-cysteinyl-[lipoprotein] + a glycerophospholipid = N-acyl-S-1,2-diacyl-sn-glyceryl-L-cysteinyl-[lipoprotein] + a 2-acyl-sn-glycero-3-phospholipid + H(+) [RHEA:48228]
